Pathway: Protein export - Mycoplasmoides genitalium G37
KEGG pathway mge03060
Organism: Mycoplasmoides genitalium G37 (Prokaryotes > Bacteria > Mycoplasmatota > Mycoplasmoides)
Derived from the reference map by orthology, which does not show that the pathway is active here.
Class: Genetic Information Processing > Folding, sorting and degradation

## Genes
  secY (MG_170): preprotein translocase, SecY subunit [K03076]
  MG_055: preprotein translocase, SecE subunit [K03073]
  MG_476: Hypothetical protein [K03075]
  MG_277: membrane protein, putative [K12257]
  MG_464: membrane protein, putative [K03217]
  secA (MG_072): preprotein translocase, SecA subunit [K03070; EC 7.4.2.8]
  ffh (MG_048): signal recognition particle protein [K03106; EC 3.6.5.4]
  ffs (MG_0001): signal recognition particle 4.5S RNA [K01983]
  ftsY (MG_297): signal recognition particle-docking protein FtsY [K03110]
  MG_210: signal peptidase II [K03101; EC 3.4.23.36]
